A KEGG organism pathway
Organism: Mycobacterium malmoense (Prokaryotes > Bacteria > Actinomycetota > Mycobacterium)
Derived from the reference map by orthology, which does not show that the pathway is active here.

Reactions:
  5-Aminopentanoate <=> 5-Oxopentanoate. 5-Aminopentanoate + 2-Oxoglutarate <=> 5-Oxopentanoate + L-Glutamate (R02274, EC 2.6.1.48). Catalysed by 4-aminobutyrate aminotransferase / (S)-3-amino-2-methylpropionate transaminase / 5-aminovalerate transaminase: gabT (K3U93_09585).
  5-Oxopentanoate <=> Glutarate. 5-Oxopentanoate + NAD+ + H2O <=> Glutarate + NADH + H+ (R02401, EC 1.2.1.20). Catalysed by succinate-semialdehyde dehydrogenase / glutarate-semialdehyde dehydrogenase: K3U93_02065, K3U93_02100.
  Glutaryl-CoA => Crotonoyl-CoA. Glutaryl-CoA + Electron-transferring flavoprotein <=> Crotonoyl-CoA + Reduced electron-transferring flavoprotein + CO2 (R02488, EC 1.3.8.6). Catalysed by glutaryl-CoA dehydrogenase: K3U93_02940.
  Crotonoyl-CoA => (S)-3-Hydroxybutanoyl-CoA. (S)-3-Hydroxybutanoyl-CoA <=> Crotonoyl-CoA + H2O (R03026, EC 4.2.1.17). Catalysed by enoyl-CoA hydratase: K3U93_19170, K3U93_16585, K3U93_10370, K3U93_07380, K3U93_16450; 3-hydroxyacyl-CoA dehydrogenase / enoyl-CoA hydratase / 3-hydroxybutyryl-CoA epimerase: K3U93_03830.
  (S)-3-Hydroxybutanoyl-CoA <=> Acetoacetyl-CoA. (S)-3-Hydroxybutanoyl-CoA + NAD+ <=> Acetoacetyl-CoA + NADH + H+ (R01975, EC 1.1.1.35). Catalysed by 3-hydroxyacyl-CoA dehydrogenase / enoyl-CoA hydratase / 3-hydroxybutyryl-CoA epimerase: K3U93_03830.
  Acetoacetyl-CoA => Acetyl-CoA. 2 Acetyl-CoA <=> CoA + Acetoacetyl-CoA (R00238, EC 2.3.1.9). Catalysed by acetyl-CoA C-acetyltransferase: K3U93_17270, K3U93_17425, K3U93_19150, K3U93_22410, K3U93_22530, K3U93_22620, K3U93_02230, K3U93_03825, K3U93_12685, K3U93_17150.
  L-2-Aminoadipate 6-semialdehyde <=> L-2-Aminoadipate (R13037). Catalysed by L-aminoadipate-semialdehyde dehydrogenase: K3U93_05420.
  Enzyme N6-(dihydrolipoyl)lysine => Enzyme N6-(lipoyl)lysine. Enzyme N6-(dihydrolipoyl)lysine + NAD+ <=> Enzyme N6-(lipoyl)lysine + NADH + H+ (R07618, EC 1.8.1.4). Catalysed by dihydrolipoyl dehydrogenase: lpdA (K3U93_21075).
  4-Trimethylammoniobutanal => 4-Trimethylammoniobutanoate. 4-Trimethylammoniobutanal + NAD+ + H2O <=> 4-Trimethylammoniobutanoate + NADH + H+ (R03283, EC 1.2.1.3). Catalysed by aldehyde dehydrogenase (NAD+): K3U93_16820, K3U93_18235, K3U93_18725, K3U93_22020, K3U93_01440, K3U93_02000, K3U93_03640.

Name of this pathway: Lysine degradation - Mycobacterium malmoense
KEGG pathway mmam00310
Class: Metabolism > Amino acid metabolism
